A KEGG organism pathway
Organism: Paenibacillus terrae (Prokaryotes > Bacteria > Bacilli > Paenibacillus)
Genes are placed on KEGG's reference pathway by orthology. The organism may not use every step.

[Reactions]
  L-Tyrosine <=> 3-(4-Hydroxyphenyl)pyruvate. L-Tyrosine + 2-Oxoglutarate <=> 3-(4-Hydroxyphenyl)pyruvate + L-Glutamate (R00734, EC 2.6.1.1, 2.6.1.9). Catalysed by aspartate aminotransferase: HPL003_21790; histidinol-phosphate aminotransferase: HPL003_23340.
  3-Fumarylpyruvate => Pyruvate + Fumarate. 3-Fumarylpyruvate + H2O <=> Fumarate + Pyruvate (R01085, EC 3.7.1.20). Catalysed by fumarylpyruvate hydrolase: HPL003_16890.
  2,4-Dihydroxyhept-2-enedioate => Succinate semialdehyde. Succinate semialdehyde + Pyruvate <=> 2,4-Dihydroxyhept-2-enedioate (R01647, EC 4.1.2.52). Catalysed by 4-hydroxy-2-oxoheptanedioate aldolase: HPL003_21760.
  3,4-Dihydroxyphenylethyleneglycol <=> 3,4-Dihydroxymandelaldehyde. 3,4-Dihydroxyphenylethyleneglycol + NAD+ <=> 3,4-Dihydroxymandelaldehyde + NADH + H+ (R04880, EC 1.1.1.1). Catalysed by acetaldehyde dehydrogenase / alcohol dehydrogenase: HPL003_24230; alcohol dehydrogenase: HPL003_11415.

This pathway is Tyrosine metabolism - Paenibacillus terrae.
KEGG pathway pta00350
Class: Metabolism > Amino acid metabolism
